Organism: Gordonia namibiensis NBRC 108229. Proteins placed by automatic annotation (unreviewed entries).

Sub-pathway: 2-oxobutanoate from L-threonine
Step 1 of 1: threonine ammonia-lyase (EC 4.3.1.19). Genes: ilvA (GONAM_46_00050, K6XTI6)
  L-threonine = 2-oxobutanoate + NH4(+) [RHEA:22108]

Sub-pathway: L-isoleucine from 2-oxobutanoate
Step 1 of 4: acetolactate synthase (EC 2.2.1.6). Genes: ilvB (GONAM_09_00890, K6VT86), GONAM_22_00860 (K6WNV8), GONAM_30_00600 (K6WQD8), mdlC (GONAM_02_01820, K6XIJ3), ilvN (GONAM_09_00900, K6XKS6)
  2 pyruvate + H(+) = (2S)-2-acetolactate + CO2 [RHEA:25249]
Step 2 of 4: ketol-acid reductoisomerase (NADP(+)) (EC 1.1.1.86); ketol-acid reductoisomerase [NAD(P)(+)] (EC 1.1.1.383). Genes: ilvC (GONAM_09_00910, K6WJC2)
  (2R)-2,3-dihydroxy-3-methylbutanoate + NADP(+) = (2S)-2-acetolactate + NADPH + H(+) [RHEA:22068]
  (2R,3R)-2,3-dihydroxy-3-methylpentanoate + NADP(+) = (S)-2-ethyl-2-hydroxy-3-oxobutanoate + NADPH + H(+) [RHEA:13493]
Step 3 of 4: dihydroxy-acid dehydratase (EC 4.2.1.9). Genes: ilvD (GONAM_54_00360, K6W1L4)
  (2R)-2,3-dihydroxy-3-methylbutanoate = 3-methyl-2-oxobutanoate + H2O [RHEA:24809]
  (2R,3R)-2,3-dihydroxy-3-methylpentanoate = (S)-3-methyl-2-oxopentanoate + H2O [RHEA:27694]
Step 3 of 4: dihydroxy-acid dehydratase (EC 4.2.1.9). Genes: ilvD (GONAM_09_00860, K6WJB8)
  (2R,3R)-2,3-dihydroxy-3-methylpentanoate = (S)-3-methyl-2-oxopentanoate + H2O [RHEA:27694]
  (2R)-2,3-dihydroxy-3-methylbutanoate = 3-methyl-2-oxobutanoate + H2O [RHEA:24809]
Step 4 of 4: branched-chain-amino-acid transaminase (EC 2.6.1.42). Genes: ilvE (GONAM_32_00060, K6X6H0)
  L-isoleucine + 2-oxoglutarate = (S)-3-methyl-2-oxopentanoate + L-glutamate [RHEA:24801]
  L-leucine + 2-oxoglutarate = 4-methyl-2-oxopentanoate + L-glutamate [RHEA:18321]
  L-valine + 2-oxoglutarate = 3-methyl-2-oxobutanoate + L-glutamate [RHEA:24813]

Pathway: L-isoleucine biosynthesis (amino-acid biosynthesis) in Gordonia namibiensis NBRC 108229.
